Heme O biosynthesis in Haloactinopolyspora alba

Class: Porphyrin-containing compound metabolism. Proteins placed by automatic annotation (unreviewed entries).

Sub-pathway: heme O from protoheme
Step 1 of 1: heme o synthase (EC 2.5.1.141). Genes: ctaB (CLV30_10640, A0A2P8E3I3)
  heme b + (2E,6E)-farnesyl diphosphate + H2O = Fe(II)-heme o + diphosphate [RHEA:28070]
